DNA damage response > nonhomologous end-joining (NHEJ) repair > DNA ligase (LIG6)
Brassica rapa, MapMan bin assignment (PLAZA 5.0)

Identifier: 14.4.5
Parent bin: DNA damage response > nonhomologous end-joining (NHEJ) repair

Genes assigned to this bin (1):
- BraA07t30983Z
